Nutrient uptake > metal homeostasis > iron > long-distance iron transport > ferric cation chelator protein (FPN)
Brassica napus, MapMan bin assignment (PLAZA 5.0)

Identifier: 25.4.2.5.2
Parent bin: Nutrient uptake > metal homeostasis > iron > long-distance iron transport

Genes assigned to this bin (5):
- A03p01250
- A05p07590
- C03p01610
- C04p09070
- C04p09080
